Drug metabolism - cytochrome P450 - Salvelinus namaycush (lake trout)
KEGG pathway snh00982
Organism: Salvelinus namaycush (lake trout) (Eukaryotes > Animals > Fishes > other Teleostei)
Genes are placed on KEGG's reference pathway by orthology. The organism may not use every step.
Class: Metabolism > Xenobiotics biodegradation and metabolism

Reactions:
* Morphine (BAN) => Morphine-3-glucuronide. Morphine + UDP-glucuronate <=> Morphine-3-glucuronide + UDP (R08262, EC 2.4.1.17). Catalysed by glucuronosyltransferase: 120020664, ugt5g2 (120021028), 120030447, 120025251, 120025253, 120025256, 120045119, 120046357, 120046577, 120049604, 120063118, 120056821, 120051164, 120057699, 120064326, 120064404, 120066452, ugt5e1 (120061240), 120025254, 120025905, 120042624, 120046563, 120046571.
* Morphine (BAN) => Morphine-6-glucuronide. Morphine + UDP-glucuronate <=> Morphine-6-glucuronide + UDP (R08263, EC 2.4.1.17). Catalysed by glucuronosyltransferase: 120020664, ugt5g2, 120030447, 120025251, 120025253, 120025256, 120045119, 120046357, 120046577, 120049604, 120063118, 120056821, 120051164, 120057699, 120064326, 120064404, 120066452, ugt5e1, 120025254, 120025905, 120042624, 120046563, 120046571.
* Codeine (USP) => Codeine-6-glucuronide. UDP-glucuronate + Codeine <=> UDP + Codeine-6-glucuronide (R08261, EC 2.4.1.17). Catalysed by glucuronosyltransferase: 120020664, ugt5g2, 120030447, 120025251, 120025253, 120025256, 120045119, 120046357, 120046577, 120049604, 120063118, 120056821, 120051164, 120057699, 120064326, 120064404, 120066452, ugt5e1, 120025254, 120025905, 120042624, 120046563, 120046571.
* Tamoxifen (INN) => Tamoxifen N-oxide. Tamoxifen + Oxygen + NADPH + H+ <=> Tamoxifen N-oxide + NADP+ + H2O (R08266, EC 1.14.13.8). Catalysed by dimethylaniline monooxygenase (N-oxide forming) / hypotaurine monooxygenase: 120052554, 120052556, 120054898, 120054900.
* Aldophosphamide => 4-Glutathionyl cyclophosphamide. Aldophosphamide + Glutathione <=> 4-Glutathionyl cyclophosphamide + H2O (R08280, EC 2.5.1.18). Catalysed by glutathione S-transferase: 120020234, 120021577, 120043573, 120027339, 120046562, 120046646, 120029630, gstr (120038034), 120038055, mgst2 (120047454), 120056041, 120063064, mgst3b (120060272), gstt1a (120060768); prostaglandin-H2 D-isomerase / glutathione transferase: 120044662; glutathione S-transferase kappa 1: 120030874, 120048702; glutathione S-transferase P: 120046954, 120047410, 120061980, 120062233.
* Aldophosphamide => Alcophosphamide. Aldophosphamide + NADH + H+ <=> Alcophosphamide + NAD+ (R08281, EC 1.1.1.1). Catalysed by S-(hydroxymethyl)glutathione dehydrogenase / alcohol dehydrogenase: 120048040, 120060374.
* Aldophosphamide => Carboxyphosphamide. Aldophosphamide + NAD+ + H2O <=> Carboxyphosphamide + NADH + H+ (R08282, EC 1.2.1.5). Catalysed by aldehyde dehydrogenase (NAD(P)+): 120034545, 120034547, aldh3b4 (120054018).
* Aldophosphamide => Carboxyphosphamide. Aldophosphamide + NADP+ + H2O <=> Carboxyphosphamide + NADPH + H+ (R08283, EC 1.2.1.5). Catalysed by aldehyde dehydrogenase (NAD(P)+): 120034545, 120034547, aldh3b4.
* 2-Phenyl-1,3-propanediol monocarbamate => 3-Carbamoyl-2-phenylpropionaldehyde. 2-Phenyl-1,3-propanediol monocarbamate + NAD+ <=> 3-Carbamoyl-2-phenylpropionaldehyde + NADH + H+ (R08306, EC 1.1.1.1). Catalysed by S-(hydroxymethyl)glutathione dehydrogenase / alcohol dehydrogenase: 120048040, 120060374.
* 3-Carbamoyl-2-phenylpropionaldehyde => 3-Carbamoyl-2-phenylpropionic acid. 3-Carbamoyl-2-phenylpropionaldehyde + NAD+ + H2O <=> 3-Carbamoyl-2-phenylpropionic acid + NADH + H+ (R08307, EC 1.2.1.5). Catalysed by aldehyde dehydrogenase (NAD(P)+): 120034545, 120034547, aldh3b4.
* 4-Hydroxy-5-phenyltetrahydro-1,3-oxazin-2-one => 5-Phenyl-1,3-oxazinane-2,4-dione. 4-Hydroxy-5-phenyltetrahydro-1,3-oxazin-2-one + NAD+ <=> 5-Phenyl-1,3-oxazinane-2,4-dione + NADH + H+ (R08310, EC 1.1.1.1). Catalysed by S-(hydroxymethyl)glutathione dehydrogenase / alcohol dehydrogenase: 120048040, 120060374.
* Didemethylcitalopram => Citalopram aldehyde. Didemethylcitalopram + H2O + Oxygen <=> Citalopram aldehyde + Ammonia + Hydrogen peroxide (R08348, EC 1.4.3.4). Catalysed by monoamine oxidase: maoa (120063987), 120058520.
* Citalopram aldehyde => Citalopram propionic acid. Citalopram aldehyde + H2O + Oxygen <=> Citalopram propionic acid + Hydrogen peroxide (R08349, EC 1.2.3.1). Catalysed by aldehyde oxidase: aox6 (120033102), aox5 (120050454).
* Demethylcitalopram => Citalopram aldehyde. Demethylcitalopram + Oxygen + H2O <=> Citalopram aldehyde + Methylamine + Hydrogen peroxide (R08347, EC 1.4.3.4). Catalysed by monoamine oxidase: maoa, 120058520.
* Citalopram (USP/INN) => Citalopram aldehyde. Citalopram + Oxygen + H2O <=> Citalopram aldehyde + Dimethylamine + Hydrogen peroxide (R08346, EC 1.4.3.4). Catalysed by monoamine oxidase: maoa, 120058520.

Compounds on the reference map, across all species:
Acrolein; Morphine; Hydroxytamoxifen; Codeine; Chloroacetaldehyde; Carbamazepine; Ifosfamide; Lidocaine; Tamoxifen; Methadone; Valproic acid; Oxcarbazepine; 10-Hydroxycarbazepine; Dihydroxycarbazepine; Carbamazepine-10,11-epoxide; Felbamate; Citalopram; 4-Hydroxycyclophosphamide; 4-Ketocyclophosphamide; Aldophosphamide; Carboxyphosphamide; Phosphoramide mustard; Cyclophosphamide; Levomethadyl acetate; 2,6-Dimethylaniline; 4-Glutathionyl cyclophosphamide; Normorphine; alpha-Hydroxytamoxifen; Tamoxifen N-oxide; N-Desmethyltamoxifen; Endoxifen; N,N-Didesmethyltamoxifen; alpha-Hydroxy-N-desmethyltamoxifen; Dechloroethylcyclophosphamide; Alcophosphamide; Nornitrogen mustard; 4-Hydroxyifosfamide; 4-Ketoifosfamide; 2-Dechloroethylifosfamide; Aldoifosfamide; Carboxyifosfamide; Alcoifosfamide; Isophosphoramide mustard; 3-Hydroxylidocaine; Monoethylglycinexylidide; Glycinexylidide; 4-Hydroxy-2,6-dimethylaniline; 2-Amino-3-methylbenzoate; 3-Hydroxymonoethylglycinexylidide; Norcodeine; Codeine-6-glucuronide; Morphine-6-glucuronide; 2-Hydroxyfelbamate; p-Hydroxyfelbamate; 2-Phenyl-1,3-propanediol monocarbamate; 3-Carbamoyl-2-phenylpropionaldehyde; 3-Carbamoyl-2-phenylpropionic acid; Atropaldehyde; 4-Hydroxy-5-phenyltetrahydro-1,3-oxazin-2-one; 5-Phenyl-1,3-oxazinane-2,4-dione; 2-Hydroxycarbamazepine; 3-Hydroxycarbamazepine; 2,3-Dihydroxycarbamazepine; 2-Hydroxyiminostilbene; 2H-Dibenz[b,f]azepin-2-one; Carbamazepine-o-quinone; Citalopram N-oxide; Demethylcitalopram; Didemethylcitalopram; Citalopram propionic acid; Citalopram aldehyde; Morphine-3-glucuronide; 2-n-Propyl-4-pentenoic acid; 4-Hydroxyvalproic acid; 5-Hydroxyvalproic acid; 3-Hydroxyvalproic acid; 3-Oxovalproic acid; 2-n-Propyl-2-pentenoic acid; 2-n-Propyl-3-pentenoic acid; 2-n-Propyl-4-oxopentanoic acid; 2-Propyl-2,4-pentadienoic acid; 2-Propylsuccinic acid; 2-Propylglutaric acid; 2-Ethylidene-1,5-dimethyl-3,3-diphenylpyrrolidine; 2-Ethyl-5-methyl-3,3-diphenyl-1-pyrroline; L-alpha-Acetyl-N-normethadol; L-alpha-Acetyl-N,N-dinormethadol
